Organism: Raphanus raphanistrum
Source: PlantRegMap
Method: promoter scan with the factor's binding motif, no further support

Genes with the motif in their promoter (305):
RrC10078_p1, RrC10232_p1, RrC102_p5, RrC10310_p2, RrC1036_p1, RrC1036_p3, RrC1049_p5, RrC1050_p7, RrC10562_p1, RrC1070_p1, RrC1079_p1, RrC1087_p2, RrC10994_p1, RrC1111_p8, RrC1114_p5, RrC11507_p1, RrC11638_p1, RrC11647_p1, RrC11774_p2, RrC11781_p1, RrC11844_p1, RrC11858_p2, RrC11935_p1, RrC1217_p5, RrC1228_p3,
RrC1228_p4, RrC12440_p2, RrC12467_p1, RrC12493_p1, RrC1251_p4, RrC12540_p1, RrC12540_p2, RrC1260_p4, RrC12615_p2, RrC12859_p1, RrC1299_p4, RrC1303_p6, RrC13067_p1, RrC13196_p1, RrC13322_p1, RrC1332_p1, RrC1337_p7, RrC1338_p1, RrC1344_p2, RrC1362_p5, RrC1368_p2, RrC1377_p1, RrC13883_p1, RrC13983_p1, RrC13_p5,
RrC14135_p1, RrC14233_p1, RrC1432_p6, RrC14358_p1, RrC1435_p2, RrC14435_p1, RrC1448_p2, RrC1488_p2, RrC14898_p1, RrC1500_p1, RrC15031_p2, RrC151_p8, RrC1521_p5, RrC1526_p6, RrC1561_p5, RrC1565_p1, RrC157_p11, RrC15866_p1, RrC1588_p4, RrC1608_p2, RrC1642_p1, RrC1670_p4, RrC16_p9, RrC1703_p2, RrC17178_p1,
RrC172_p10, RrC1754_p5, RrC1774_p4, RrC177_p3, RrC177_p9, RrC1815_p3, RrC18433_p1, RrC18525_p1, RrC1858_p1, RrC18648_p1, RrC18698_p2, RrC186_p3, RrC1873_p3, RrC1936_p4, RrC193_p11, RrC1961_p2, RrC1961_p3, RrC1991_p4, RrC19991_p1, RrC1_p19, RrC20148_p1, RrC202_p3, RrC2068_p3, RrC2068_p4, RrC212_p1,
RrC21362_p1, RrC2138_p1, RrC2175_p1, RrC2188_p5, RrC2238_p4, RrC2239_p1, RrC2266_p2, RrC2287_p4, RrC230_p7, RrC2312_p3, RrC23132_p1, RrC23309_p1, RrC23401_p1, RrC2377_p3, RrC23_p3, RrC243_p4, RrC24440_p1, RrC24533_p2, RrC2468_p3, RrC24803_p1, RrC2484_p2, RrC24854_p1, RrC2490_p3, RrC2502_p2, RrC2510_p1,
RrC25418_p1, RrC2556_p2, RrC2596_p1, RrC2612_p4, RrC26194_p1, RrC263_p4, RrC2642_p3, RrC2646_p1, RrC2654_p3, RrC26720_p1, RrC26778_p1, RrC2748_p2, RrC28020_p1, RrC28020_p2, RrC2856_p4, RrC2859_p5, RrC286_p6, RrC292_p6, RrC29521_p1, RrC3034_p1, RrC30424_p1, RrC3145_p2, RrC31586_p1, RrC315_p5, RrC315_p7,
RrC31_p2, RrC3207_p2, RrC32435_p1, RrC3279_p4, RrC3285_p3, RrC3307_p2, RrC33254_p1, RrC334_p9, RrC335_p5, RrC33972_p1, RrC3405_p1, RrC3523_p4, RrC3572_p2, RrC362_p1, RrC3672_p3, RrC3731_p2, RrC3738_p2, RrC3751_p3, RrC3807_p5, RrC380_p5, RrC380_p8, RrC3821_p1, RrC38572_p1, RrC3894_p2, RrC3921_p3,
RrC3936_p3, RrC393_p6, RrC3951_p1, RrC397_p10, RrC3998_p2, RrC403_p5, RrC4058_p4, RrC4088_p1, RrC4144_p2, RrC418_p9, RrC4191_p1, RrC425_p5, RrC4313_p5, RrC4318_p1, RrC441_p6, RrC4431_p2, RrC4483_p4, RrC449_p4, RrC4513_p2, RrC4554_p3, RrC4566_p2, RrC4737_p4, RrC475_p4, RrC4789_p1, RrC4789_p2,
RrC4814_p1, RrC4871_p2, RrC489_p4, RrC4916_p1, RrC5067_p2, RrC5146_p1, RrC5160_p2, RrC5161_p2, RrC5220_p1, RrC5270_p1, RrC5293_p1, RrC5297_p1, RrC5318_p1, RrC531_p1, RrC5467_p2, RrC54_p13, RrC5692_p2, RrC5749_p1, RrC5800_p2, RrC5817_p3, RrC5826_p3, RrC588_p5, RrC5941_p1, RrC5991_p2, RrC6032_p2,
RrC6065_p2, RrC6208_p1, RrC6210_p1, RrC6248_p2, RrC6267_p2, RrC6367_p1, RrC6402_p1, RrC648_p4, RrC6506_p1, RrC6603_p1, RrC6659_p1, RrC6699_p1, RrC6777_p1, RrC6798_p1, RrC6798_p2, RrC680_p2, RrC683_p1, RrC6918_p2, RrC696_p5, RrC7045_p2, RrC7139_p1, RrC7160_p2, RrC7201_p3, RrC7284_p2, RrC7288_p1,
RrC738_p4, RrC7457_p1, RrC7525_p1, RrC7553_p1, RrC7590_p2, RrC7590_p3, RrC7630_p1, RrC7688_p1, RrC7707_p1, RrC776_p1, RrC7897_p2, RrC7899_p2, RrC8066_p2, RrC80_p14, RrC8109_p1, RrC8120_p1, RrC8127_p1, RrC812_p3, RrC8168_p3, RrC8176_p1, RrC81_p3, RrC8211_p2, RrC823_p8, RrC8293_p2, RrC8302_p2,
RrC8304_p1, RrC838_p4, RrC8397_p3, RrC8409_p3, RrC842_p8, RrC8431_p2, RrC848_p2, RrC8596_p1, RrC861_p4, RrC861_p5, RrC8687_p2, RrC8706_p1, RrC870_p1, RrC877_p2, RrC892_p7, RrC8978_p1, RrC8992_p1, RrC908_p7, RrC914_p6, RrC9294_p2, RrC9329_p1, RrC9418_p1, RrC941_p7, RrC9517_p1, RrC951_p5,
RrC954_p2, RrC9607_p1, RrC974_p7, RrC992_p7, RrC9987_p1

Regulon: RrC172_p9 targets
